Organism: Rhabdonatronobacter sediminivivens. Proteins placed by automatic annotation (unreviewed entries).

Sub-pathway: 3-deoxy-D-manno-octulosonate from D-ribulose 5-phosphate
Step 2 of 3: 3-deoxy-8-phosphooctulonate synthase (EC 2.5.1.55). Genes: kdsA (HUK65_14850, A0A7Z0I1K2)
  D-arabinose 5-phosphate + phosphoenolpyruvate + H2O = 3-deoxy-alpha-D-manno-2-octulosonate-8-phosphate + phosphate [RHEA:14053]

Pathway: 3-deoxy-D-manno-octulosonate biosynthesis (carbohydrate biosynthesis) in Rhabdonatronobacter sediminivivens.
